Aminoacyl-tRNA biosynthesis - Phocoenobacter skyensis
KEGG pathway psky00970
Organism: Phocoenobacter skyensis (Prokaryotes > Bacteria > other Gammaproteobacteria > Phocoenobacter)
Derived from the reference map by orthology, which does not show that the pathway is active here.
Class: Genetic Information Processing > Translation

[Reactions]
L-Tyrosine => L-Tyrosyl-tRNA(Tyr). ATP + L-Tyrosine + tRNA(Tyr) <=> AMP + Diphosphate + L-Tyrosyl-tRNA(Tyr) (R02918, EC 6.1.1.1). Catalysed by tyrosyl-tRNA synthetase: A6B44_08400.
L-Alanine => L-Alanyl-tRNA. ATP + L-Alanine + tRNA(Ala) <=> AMP + Diphosphate + L-Alanyl-tRNA (R03038, EC 6.1.1.7). Catalysed by alanyl-tRNA synthetase: A6B44_04575.
L-Arginine => L-Arginyl-tRNA(Arg). ATP + L-Arginine + tRNA(Arg) <=> AMP + Diphosphate + L-Arginyl-tRNA(Arg) (R03646, EC 6.1.1.19). Catalysed by arginyl-tRNA synthetase: A6B44_09300.
L-Asparagine => L-Asparaginyl-tRNA(Asn). ATP + L-Asparagine + tRNA(Asn) <=> AMP + Diphosphate + L-Asparaginyl-tRNA(Asn) (R03648, EC 6.1.1.22). Catalysed by asparaginyl-tRNA synthetase: A6B44_03020.
L-Cysteine => L-Cysteinyl-tRNA(Cys). ATP + L-Cysteine + tRNA(Cys) <=> AMP + Diphosphate + L-Cysteinyl-tRNA(Cys) (R03650, EC 6.1.1.16). Catalysed by cysteinyl-tRNA synthetase: A6B44_02880.
L-Glutamine => Glutaminyl-tRNA. ATP + L-Glutamine + tRNA(Gln) <=> AMP + Diphosphate + Glutaminyl-tRNA (R03652, EC 6.1.1.18). Catalysed by glutaminyl-tRNA synthetase: A6B44_01720.
Glycine => Glycyl-tRNA(Gly). ATP + Glycine + tRNA(Gly) <=> AMP + Diphosphate + Glycyl-tRNA(Gly) (R03654, EC 6.1.1.14). Catalysed by glycyl-tRNA synthetase alpha chain: A6B44_01080; glycyl-tRNA synthetase beta chain: A6B44_01095.
L-Histidine => L-Histidyl-tRNA(His). ATP + L-Histidine + tRNA(His) <=> AMP + Diphosphate + L-Histidyl-tRNA(His) (R03655, EC 6.1.1.21). Catalysed by histidyl-tRNA synthetase: A6B44_07895.
L-Isoleucine => L-Isoleucyl-tRNA(Ile). ATP + L-Isoleucine + tRNA(Ile) <=> AMP + Diphosphate + L-Isoleucyl-tRNA(Ile) (R03656, EC 6.1.1.5). Catalysed by isoleucyl-tRNA synthetase: A6B44_01310.
L-Leucine => L-Leucyl-tRNA. ATP + L-Leucine + tRNA(Leu) <=> AMP + Diphosphate + L-Leucyl-tRNA (R03657, EC 6.1.1.4). Catalysed by leucyl-tRNA synthetase: A6B44_00475.
L-Lysine => L-Lysyl-tRNA. ATP + L-Lysine + tRNA(Lys) <=> AMP + Diphosphate + L-Lysyl-tRNA (R03658, EC 6.1.1.6). Catalysed by lysyl-tRNA synthetase, class II: A6B44_07300.
L-Methionine => L-Methionyl-tRNA. ATP + L-Methionine + tRNA(Met) <=> AMP + Diphosphate + L-Methionyl-tRNA (R03659, EC 6.1.1.10). Catalysed by methionyl-tRNA synthetase: metG (A6B44_03140).
L-Methionyl-tRNA + 10-Formyltetrahydrofolate <=> Tetrahydrofolate + N-Formylmethionyl-tRNA (R03940, EC 2.1.2.9). Catalysed by methionyl-tRNA formyltransferase: A6B44_10625.
L-Phenylalanine => L-Phenylalanyl-tRNA(Phe). ATP + L-Phenylalanine + tRNA(Phe) <=> AMP + Diphosphate + L-Phenylalanyl-tRNA(Phe) (R03660, EC 6.1.1.20). Catalysed by phenylalanyl-tRNA synthetase alpha chain: A6B44_05950; phenylalanyl-tRNA synthetase beta chain: A6B44_05945.
L-Proline => L-Prolyl-tRNA(Pro). ATP + L-Proline + tRNA(Pro) <=> AMP + Diphosphate + L-Prolyl-tRNA(Pro) (R03661, EC 6.1.1.15). Catalysed by prolyl-tRNA synthetase: A6B44_00590.
L-Serine => L-Seryl-tRNA(Ser). ATP + L-Serine + tRNA(Ser) <=> AMP + Diphosphate + L-Seryl-tRNA(Ser) (R03662, EC 6.1.1.11). Catalysed by seryl-tRNA synthetase: A6B44_05435.
L-Threonine => L-Threonyl-tRNA(Thr). ATP + L-Threonine + tRNA(Thr) <=> AMP + Diphosphate + L-Threonyl-tRNA(Thr) (R03663, EC 6.1.1.3). Catalysed by threonyl-tRNA synthetase: A6B44_07045.
L-Tryptophan => L-Tryptophanyl-tRNA(Trp). ATP + L-Tryptophan + tRNA(Trp) <=> AMP + Diphosphate + L-Tryptophanyl-tRNA(Trp) (R03664, EC 6.1.1.2). Catalysed by tryptophanyl-tRNA synthetase: A6B44_08455.
L-Valine => L-Valyl-tRNA(Val). ATP + L-Valine + tRNA(Val) <=> AMP + Diphosphate + L-Valyl-tRNA(Val) (R03665, EC 6.1.1.9). Catalysed by valyl-tRNA synthetase: A6B44_07580.
L-Aspartate => L-Aspartyl-tRNA(Asp). tRNA(Asp) + L-Aspartate + ATP <=> L-Aspartyl-tRNA(Asp) + Diphosphate + AMP (R05577, EC 6.1.1.12). Catalysed by aspartyl-tRNA synthetase: A6B44_00970.
L-Glutamate => L-Glutamyl-tRNA(Glu). tRNA(Glu) + L-Glutamate + ATP <=> L-Glutamyl-tRNA(Glu) + Diphosphate + AMP (R05578, EC 6.1.1.17). Catalysed by glutamyl-tRNA synthetase: A6B44_01205.
L-Serine => L-Seryl-tRNA(Sec). ATP + L-Serine + tRNA(Sec) <=> AMP + Diphosphate + L-Seryl-tRNA(Sec) (R08218, EC 6.1.1.11). Catalysed by seryl-tRNA synthetase: A6B44_05435.

[Other genes on the map]
A6B44_01210: tRNA-Ala [K14218]
A6B44_06975: tRNA-Ala [K14218]
A6B44_09625: tRNA-Ala [K14218]
A6B44_01435: tRNA-Arg [K14219]
A6B44_10050: tRNA-Arg [K14219]
A6B44_10665: tRNA-Arg [K14219]
A6B44_10670: tRNA-Arg [K14219]
A6B44_07025: tRNA-Asn [K14220]
A6B44_09390: tRNA-Asn [K14220]
A6B44_00675: tRNA-Asp [K14221]
A6B44_00980: tRNA-Asp [K14221]
A6B44_07720: tRNA-Cys [K14222]
A6B44_02070: tRNA-Gln [K14223]
A6B44_02075: tRNA-Gln [K14223]
A6B44_00655: tRNA-Glu [K14224]
A6B44_10185: tRNA-Glu [K14224]
A6B44_00425: tRNA-Gly [K14225]
A6B44_01290: tRNA-Gly [K14225]
A6B44_01300: tRNA-Gly [K14225]
A6B44_07725: tRNA-Gly [K14225]
A6B44_10045: tRNA-His [K14226]
A6B44_06980: tRNA-Ile [K14227]
A6B44_09630: tRNA-Ile [K14227]
A6B44_01295: tRNA-Leu [K14228]
A6B44_01305: tRNA-Leu [K14228]
A6B44_02080: tRNA-Leu [K14228]
A6B44_02805: tRNA-Leu [K14228]
A6B44_05225: tRNA-Leu [K14228]
A6B44_08365: tRNA-Lys [K14229]
A6B44_08370: tRNA-Lys [K14229]
A6B44_08375: tRNA-Lys [K14229]
A6B44_02085: tRNA-Met [K14230]
A6B44_04385: tRNA-Met [K14230]
A6B44_04555: tRNA-Met [K14230]
A6B44_07425: tRNA-Met [K14230]
A6B44_09395: tRNA-Phe [K14231]
A6B44_01440: tRNA-Pro [K14232]
A6B44_10040: tRNA-Pro [K14232]
A6B44_07665: tRNA-Ser [K14233]
A6B44_10345: tRNA-Ser [K14233]
A6B44_10675: tRNA-Ser [K14233]
A6B44_00415: tRNA-Thr [K14234]
A6B44_00430: tRNA-Thr [K14234]
A6B44_00680: tRNA-Trp [K14235]
A6B44_00420: tRNA-Tyr [K14236]
A6B44_01190: tRNA-Val [K14237]
A6B44_01195: tRNA-Val [K14237]
A6B44_01200: tRNA-Val [K14237]
A6B44_05955: tRNA-Val [K14237]
